One subsystem of AGORA2 Rhizobium leguminosarum Vaf 108, a genome-scale metabolic model of Rhizobium leguminosarum Vaf 108, version 2.01: 273 reactions (part 1 of 2).

1. 1,5-Diaminopentane diffusion extracellular to periplasm
   1,5-Diaminopentane [extracellular space] <-> 1,5-Diaminopentane [periplasm]

2. 1,5-Diaminopentane (cadaverine) export, periplasmatic
   1,5-Diaminopentane [cytosol] -> 1,5-Diaminopentane [periplasm]

3. meso-2,6-Diaminoheptanedioate diffusion extracellular to periplasm
   meso-2,6-Diaminoheptanedioate [extracellular space] <-> meso-2,6-Diaminoheptanedioate [periplasm]

4. meso-2,6-Diaminoheptanedioate transport via proton symport, reversible, periplasmatic
   meso-2,6-Diaminoheptanedioate [periplasm] + H+ [periplasm] <-> meso-2,6-Diaminoheptanedioate [cytosol] + H+ [cytosol]

5. 2-Hydroxyphenylacetate diffusion extracellular to periplasm
   2-Hydroxyphenylacetate [extracellular space] <-> 2-Hydroxyphenylacetate [periplasm]

6. 2-Hydroxyphenylacetate transport in via proton symport reversible, periplasmatic
   2-Hydroxyphenylacetate [periplasm] + H+ [periplasm] <-> 2-Hydroxyphenylacetate [cytosol] + H+ [cytosol]

7. (3,4-dihydroxyphenyl)acetate diffusion extracellular to periplasm
   (3,4-dihydroxyphenyl)acetate [extracellular space] <-> (3,4-dihydroxyphenyl)acetate [periplasm]

8. (3,4-dihydroxyphenyl)acetate transport in via proton symport reversible, periplasmatic
   (3,4-dihydroxyphenyl)acetate [periplasm] + H+ [periplasm] <-> (3,4-dihydroxyphenyl)acetate [cytosol] + H+ [cytosol]

9. (4-hydroxyphenyl)acetaldehyde diffusion extracellular to periplasm
   (4-hydroxyphenyl)acetaldehyde [extracellular space] <-> (4-hydroxyphenyl)acetaldehyde [periplasm]

10. (4-hydroxyphenyl)acetaldehyde transport in via proton symport reversible, periplasmatic
   (4-hydroxyphenyl)acetaldehyde [periplasm] + H+ [periplasm] <-> (4-hydroxyphenyl)acetaldehyde [cytosol] + H+ [cytosol]

11. 4-hydroxyphenylacetate diffusion extracellular to periplasm
   4-hydroxyphenylacetate [extracellular space] <-> 4-hydroxyphenylacetate [periplasm]

12. hydroxyphenylacetate transport in via proton symporter, periplasmatic
   4-hydroxyphenylacetate [periplasm] + H+ [periplasm] <-> 4-hydroxyphenylacetate [cytosol] + H+ [cytosol]

13. N-acetyl-D-glucosamine diffusion extracellular to periplasm
   N-acetyl-D-glucosamine [extracellular space] <-> N-acetyl-D-glucosamine [periplasm]

14. N-Acetyl-D-glucosamine transport via PEP:Pyr PTS, periplasmatic
   N-acetyl-D-glucosamine [periplasm] + Phosphoenolpyruvate [cytosol] -> N-acetyl-D-glucosamine 6-phosphate(2-) [cytosol] + Pyruvate [cytosol]

15. L-alanyl-L-aspartate diffusion extracellular to periplasm
   L-alanyl-L-aspartate [extracellular space] <-> L-alanyl-L-aspartate [periplasm]

16. L-alanyl-L-aspartate transport via ABC system, periplasmatic
   L-alanyl-L-aspartate [periplasm] + ATP [cytosol] + H2O [cytosol] -> ADP [cytosol] + L-alanyl-L-aspartate [cytosol] + H+ [cytosol] + phosphate [cytosol]

17. L-alanyl-L-glutamine diffusion extracellular to periplasm
   L-alanyl-L-glutamine [extracellular space] <-> L-alanyl-L-glutamine [periplasm]

18. L-alanyl-L-glutamine transport via ABC system, periplasmatic
   L-alanyl-L-glutamine [periplasm] + ATP [cytosol] + H2O [cytosol] -> ADP [cytosol] + L-alanyl-L-glutamine [cytosol] + H+ [cytosol] + phosphate [cytosol]

19. L-alanyl-L-glutamate diffusion extracellular to periplasm
   L-alanyl-L-glutamate [extracellular space] <-> L-alanyl-L-glutamate [periplasm]

20. L-alanyl-L-glutamate transport via ABC system, periplasmatic
   L-alanyl-L-glutamate [periplasm] + ATP [cytosol] + H2O [cytosol] -> ADP [cytosol] + L-alanyl-L-glutamate [cytosol] + H+ [cytosol] + phosphate [cytosol]

21. L-alanylglycine diffusion extracellular to periplasm
   L-alanylglycine [extracellular space] <-> L-alanylglycine [periplasm]

22. L-alanylglycine transport via ABC system, periplasmatic
   L-alanylglycine [periplasm] + ATP [cytosol] + H2O [cytosol] -> ADP [cytosol] + L-alanylglycine [cytosol] + H+ [cytosol] + phosphate [cytosol]

23. L-alanyl-L-histidine diffusion extracellular to periplasm
   L-alanyl-L-histidine [extracellular space] <-> L-alanyl-L-histidine [periplasm]

24. L-alanyl-L-histidine transport via ABC system, periplasmatic
   L-alanyl-L-histidine [periplasm] + ATP [cytosol] + H2O [cytosol] -> ADP [cytosol] + L-alanyl-L-histidine [cytosol] + H+ [cytosol] + phosphate [cytosol]

25. L-alanyl-L-leucine diffusion extracellular to periplasm
   L-alanyl-L-leucine [extracellular space] <-> L-alanyl-L-leucine [periplasm]

26. L-alanyl-L-leucine transport via ABC system, periplasmatic
   L-alanyl-L-leucine [periplasm] + ATP [cytosol] + H2O [cytosol] -> ADP [cytosol] + L-alanyl-L-leucine [cytosol] + H+ [cytosol] + phosphate [cytosol]

27. L-alanyl-L-threonine diffusion extracellular to periplasm
   L-alanyl-L-threonine [extracellular space] <-> L-alanyl-L-threonine [periplasm]

28. L-alanyl-L-threonine transport via ABC system, periplasmatic
   L-alanyl-L-threonine [periplasm] + ATP [cytosol] + H2O [cytosol] -> ADP [cytosol] + L-alanyl-L-threonine [cytosol] + H+ [cytosol] + phosphate [cytosol]

29. L-alanine diffusion extracellular to periplasm
   L-alanine [extracellular space] <-> L-alanine [periplasm]

30. L-Alanine Reversible Transport via Proton Symport, periplasmatic
   L-alanine [periplasm] + H+ [periplasm] <-> L-alanine [cytosol] + H+ [cytosol]

31. Allantoin diffusion extracellular to periplasm
   Allantoin [extracellular space] <-> Allantoin [periplasm]

32. Allatoin transport in via proton symport, periplasmatic
   Allantoin [periplasm] + H+ [periplasm] <-> Allantoin [cytosol] + H+ [cytosol]

33. Arabinotriose diffusion extracellular to periplasm
   Arabinotriose [extracellular space] <-> Arabinotriose [periplasm]

34. D-Arabinose diffusion extracellular to periplasm
   D-Arabinose [extracellular space] <-> D-Arabinose [periplasm]

35. D-Arabinose transport via proton symport, periplasmatic
   D-Arabinose [periplasm] + H+ [periplasm] <-> D-Arabinose [cytosol] + H+ [cytosol]

36. L-arabinose diffusion extracellular to periplasm
   L-arabinose [extracellular space] <-> L-arabinose [periplasm]

37. L-arabinose transport via ABC system, periplasmatic, EC 3.6.3.17
   L-arabinose [periplasm] + ATP [cytosol] + H2O [cytosol] -> ADP [cytosol] + L-arabinose [cytosol] + H+ [cytosol] + phosphate [cytosol]

38. Arbutin diffusion extracellular to periplasm
   Arbutin [extracellular space] <-> Arbutin [periplasm]

39. arbutin transport via PEP:Pyr PTS, periplasmatic
   Arbutin [periplasm] + Phosphoenolpyruvate [cytosol] -> Arbutin 6-phosphate [cytosol] + Pyruvate [cytosol]

40. L-arginine diffusion extracellular to periplasm
   L-arginine [extracellular space] <-> L-arginine [periplasm]

41. L arginine transport in via proton symport, periplasmatic
   L-arginine [periplasm] + H+ [periplasm] -> L-arginine [cytosol] + H+ [cytosol]

42. Y+Lat2 Utilized Transport, periplasmatic
   L-arginine [periplasm] + Ornithine [cytosol] <-> L-arginine [cytosol] + Ornithine [periplasm]

43. ornithine transport via ABC system, periplasmatic, EC 3.6.3.21
   ATP [cytosol] + H2O [cytosol] + Ornithine [periplasm] -> ADP [cytosol] + H+ [cytosol] + Ornithine [cytosol] + phosphate [cytosol]

44. Ornithine diffusion extracellular to periplasm
   Ornithine [extracellular space] <-> Ornithine [periplasm]

45. L-asparagine diffusion extracellular to periplasm
   L-asparagine [extracellular space] <-> L-asparagine [periplasm]

46. L-asparagine reversible transport via proton symport, periplasmatic
   L-asparagine [periplasm] + H+ [periplasm] <-> L-asparagine [cytosol] + H+ [cytosol]

47. L-aspartate diffusion extracellular to periplasm
   L-aspartate [extracellular space] <-> L-aspartate [periplasm]

48. L-aspartate transport via ABC system, periplasmatic, EC 3.6.3.21
   L-aspartate [periplasm] + ATP [cytosol] + H2O [cytosol] -> ADP [cytosol] + L-aspartate [cytosol] + H+ [cytosol] + phosphate [cytosol]

49. Biotin diffusion extracellular to periplasm
   Biotin [extracellular space] <-> Biotin [periplasm]

50. Biotin transport via ABC system, periplasmatic
   ATP [cytosol] + Biotin [periplasm] + H2O [cytosol] -> ADP [cytosol] + Biotin [cytosol] + H+ [cytosol] + phosphate [cytosol]

51. butanesulfonate diffusion extracellular to periplasm
   butanesulfonate [extracellular space] <-> butanesulfonate [periplasm]

52. butanesulfonate transport via ABC system, periplasmatic
   ATP [cytosol] + butanesulfonate [periplasm] + H2O [cytosol] -> ADP [cytosol] + butanesulfonate [cytosol] + H+ [cytosol] + phosphate [cytosol]

53. Benzamide transport via proton symport, periplasm
   Benzamide [periplasm] + H+ [periplasm] <-> Benzamide [cytosol] + H+ [cytosol]

54. beta-glucuronidase reaction product export Benzoate, periplasmatic
   benzoate [cytosol] -> benzoate [periplasm]

55. benzoate diffusion extracellular to periplasm
   benzoate [extracellular space] <-> benzoate [periplasm]

56. calcium(2+) diffusion extracellular to periplasm, EC 3.6.3.8
   calcium(2+) [extracellular space] <-> calcium(2+) [periplasm]

57. Calcium transport via proton antiport, irreversible, periplasmatic
   calcium(2+) [periplasm] + H+ [cytosol] -> calcium(2+) [cytosol] + H+ [periplasm]

58. cadmium transport out via ABC system, periplasmatic
   ATP [cytosol] + Cadmium [cytosol] + H2O [cytosol] -> ADP [cytosol] + Cadmium [periplasm] + H+ [cytosol] + phosphate [cytosol]

59. cadmium transport out via antiport, reversible, periplasmatic
   Cadmium [cytosol] + H+ [periplasm] + potassium [periplasm] <-> Cadmium [periplasm] + H+ [cytosol] + potassium [cytosol]

60. Cadmium diffusion extracellular to periplasm
   Cadmium [extracellular space] <-> Cadmium [periplasm]

61. potassium transport via uniport reversible (facilitated diffusion), periplasmatic
   potassium [periplasm] <-> potassium [cytosol]

62. ZN2t4, periplasmatic
   H+ [periplasm] + potassium [periplasm] + Zinc [cytosol] <-> H+ [cytosol] + potassium [cytosol] + Zinc [periplasm]

63. Zinc diffusion extracellular to periplasm
   Zinc [extracellular space] <-> Zinc [periplasm]

64. zinc transport via ABC system, periplasmatic, EC 3.6.3.5
   ATP [cytosol] + H2O [cytosol] + Zinc [periplasm] -> ADP [cytosol] + H+ [cytosol] + phosphate [cytosol] + Zinc [cytosol]

65. L-cysteinylglycine diffusion extracellular to periplasm
   L-cysteinylglycine [extracellular space] <-> L-cysteinylglycine [periplasm]

66. L-cysteinylglycine transport via ABC system, periplasmatic
   ATP [cytosol] + L-cysteinylglycine [periplasm] + H2O [cytosol] -> ADP [cytosol] + L-cysteinylglycine [cytosol] + H+ [cytosol] + phosphate [cytosol]

67. Citrate diffusion extracellular to periplasm
   Citrate [extracellular space] <-> Citrate [periplasm]

68. iron (III) dicitrate transport via ABC system, periplasmatic
   ATP [cytosol] + 2 Citrate [periplasm] + Fe3+ [periplasm] + H2O [cytosol] -> ADP [cytosol] + 2 Citrate [cytosol] + Fe3+ [cytosol] + H+ [cytosol] + phosphate [cytosol]

69. Chloride diffusion extracellular to periplasm
   Chloride [extracellular space] <-> Chloride [periplasm]

70. Major Facilitator(MFS) TCDB:2.A.1.14.6, periplasmatic
   Chloride [periplasm] <-> Chloride [cytosol]

71. carbon dioxide diffusion extracellular to periplasm
   CO2 [extracellular space] <-> CO2 [periplasm]

72. CO2 Transporter via Diffusion, periplasmatic
   CO2 [periplasm] <-> CO2 [cytosol]

73. Co2+ diffusion extracellular to periplasm
   Co2+ [extracellular space] <-> Co2+ [periplasm]

74. cobalt transport in/out via permease (no H+), periplasmatic
   Co2+ [cytosol] <-> Co2+ [periplasm]

75. cytosine diffusion extracellular to periplasm
   cytosine [extracellular space] <-> cytosine [periplasm]

76. cytosine transport inout via proton symporter, periplasmatic
   cytosine [periplasm] + H+ [periplasm] <-> cytosine [cytosol] + H+ [cytosol]

77. Cu2+ diffusion extracellular to periplasm
   Cu2+ [extracellular space] <-> Cu2+ [periplasm]

78. Copper transport via ABC system, periplasmatic
   ATP [cytosol] + Cu2+ [periplasm] + H2O [cytosol] -> ADP [cytosol] + Cu2+ [cytosol] + H+ [cytosol] + phosphate [cytosol]

79. Copper export via ATPase, periplasmatic
   ATP [cytosol] + Cu2+ [cytosol] + H2O [cytosol] -> ADP [cytosol] + Cu2+ [periplasm] + H+ [cytosol] + phosphate [cytosol]

80. L-cysteine diffusion extracellular to periplasm
   L-cysteine [extracellular space] <-> L-cysteine [periplasm]

81. L-cysteine reversible transport via proton symport, periplasmatic
   L-cysteine [periplasm] + H+ [periplasm] <-> L-cysteine [cytosol] + H+ [cytosol]

82. diacetyl transport out via proton antiport, periplasmatic
   Diacetyl [cytosol] + H+ [periplasm] -> Diacetyl [periplasm] + H+ [cytosol]

83. Diacetyl diffusion extracellular to periplasm
   Diacetyl [extracellular space] <-> Diacetyl [periplasm]

84. 2-deoxy-D-ribose diffusion extracellular to periplasm
   2-deoxy-D-ribose [extracellular space] <-> 2-deoxy-D-ribose [periplasm]

85. Deoxyribose transport via ABC system, periplasmatic
   ATP [cytosol] + 2-deoxy-D-ribose [periplasm] + H2O [cytosol] -> ADP [cytosol] + 2-deoxy-D-ribose [cytosol] + H+ [cytosol] + phosphate [cytosol]

86. Erythritol diffusion extracellular to periplasm
   Erythritol [extracellular space] <-> Erythritol [periplasm]

87. Erythritol transport via ABC system, periplasmatic
   ATP [cytosol] + Erythritol [periplasm] + H2O [cytosol] -> ADP [cytosol] + Erythritol [cytosol] + H+ [cytosol] + phosphate [cytosol]

88. ethanesulfonate diffusion extracellular to periplasm
   ethanesulfonate [extracellular space] <-> ethanesulfonate [periplasm]

89. ethanesulfonate transport via ABC system, periplasmatic
   ATP [cytosol] + ethanesulfonate [periplasm] + H2O [cytosol] -> ADP [cytosol] + ethanesulfonate [cytosol] + H+ [cytosol] + phosphate [cytosol]

90. Fe2+ diffusion extracellular to periplasm
   Fe2+ [extracellular space] <-> Fe2+ [periplasm]

91. iron (II) transport via ABC system, periplasmatic
   ATP [cytosol] + Fe2+ [periplasm] + H2O [cytosol] -> ADP [cytosol] + Fe2+ [cytosol] + H+ [cytosol] + phosphate [cytosol]

92. Fe3+ diffusion extracellular to periplasm
   Fe3+ [extracellular space] <-> Fe3+ [periplasm]

93. iron (III) transport via ABC system, periplasmatic, EC 3.6.3.30
   ATP [cytosol] + Fe3+ [periplasm] + H2O [cytosol] -> ADP [cytosol] + Fe3+ [cytosol] + H+ [cytosol] + phosphate [cytosol]

94. Ferrichrome diffusion extracellular to periplasm
   Ferrichrome [extracellular space] <-> Ferrichrome [periplasm]

95. Ferrichrome transport via ABC module, periplasmatic, EC 3.6.3.34
   ATP [cytosol] + Ferrichrome [periplasm] + H2O [cytosol] -> ADP [cytosol] + Ferrichrome [cytosol] + H+ [cytosol] + phosphate [cytosol]

96. D-Fructose diffusion extracellular to periplasm
   D-Fructose [extracellular space] <-> D-Fructose [periplasm]

97. D-fructose transport via PEP:Pyr PTS, periplasmatic
   D-Fructose [periplasm] + Phosphoenolpyruvate [cytosol] -> D-Fructose 1-phosphate [cytosol] + Pyruvate [cytosol]

98. Fumarate diffusion extracellular to periplasm
   Fumarate [extracellular space] <-> Fumarate [periplasm]

99. fumarate reversible transport via symport, periplasmatic
   Fumarate [periplasm] + H+ [periplasm] <-> Fumarate [cytosol] + H+ [cytosol]

100. galactitol diffusion extracellular to periplasm
   galactitol [extracellular space] <-> galactitol [periplasm]

101. Galactitol transport via PEP:Pyr PTS, periplasmatic
   galactitol [periplasm] + Phosphoenolpyruvate [cytosol] -> Galactitol 1-phosphate [cytosol] + Pyruvate [cytosol]

102. D-Glucosamine diffusion extracellular to periplasm
   D-Glucosamine [extracellular space] <-> D-Glucosamine [periplasm]

103. D-glucosamine transport via PEP:Pyr PTS, periplasmatic
   D-Glucosamine [periplasm] + Phosphoenolpyruvate [cytosol] -> D-Glucosamine 6-phosphate [cytosol] + Pyruvate [cytosol]

104. D-gluconate diffusion extracellular to periplasm
   D-gluconate [extracellular space] <-> D-gluconate [periplasm]

105. D-gluconate transport via proton symport, reversible, periplasmatic
   D-gluconate [periplasm] + H+ [periplasm] <-> D-gluconate [cytosol] + H+ [cytosol]

106. D-glucose diffusion extracellular to periplasm
   D-glucose [extracellular space] <-> D-glucose [periplasm]

107. D-glucose transport via ABC system, periplasmatic, EC 3.6.3.17
   ATP [cytosol] + D-glucose [periplasm] + H2O [cytosol] -> ADP [cytosol] + D-glucose [cytosol] + H+ [cytosol] + phosphate [cytosol]

108. D-glucose transport via PEP:Pyr PTS, periplasmatic
   D-glucose [periplasm] + Phosphoenolpyruvate [cytosol] -> D-Glucose 6-phosphate [cytosol] + Pyruvate [cytosol]

109. L-glutamine diffusion extracellular to periplasm
   L-glutamine [extracellular space] <-> L-glutamine [periplasm]

110. L-glutamine transport via ABC system, periplasmatic, EC 3.6.3.21
   ATP [cytosol] + L-glutamine [periplasm] + H2O [cytosol] -> ADP [cytosol] + L-glutamine [cytosol] + H+ [cytosol] + phosphate [cytosol]

111. L-glutamate diffusion extracellular to periplasm
   L-glutamate [extracellular space] <-> L-glutamate [periplasm]

112. L-glutamate transport via ABC system, periplasmatic, EC 3.6.3.21
   ATP [cytosol] + L-glutamate [periplasm] + H2O [cytosol] -> ADP [cytosol] + L-glutamate [cytosol] + H+ [cytosol] + phosphate [cytosol]

113. L-glutamate transport via proton symport, reversible, periplasmatic
   L-glutamate [periplasm] + H+ [periplasm] <-> L-glutamate [cytosol] + H+ [cytosol]

114. Glycyl-L-asparagine diffusion extracellular to periplasm
   Glycyl-L-asparagine [extracellular space] <-> Glycyl-L-asparagine [periplasm]

115. Glycyl-L-asparagine transport via ABC system, periplasmatic
   ATP [cytosol] + Glycyl-L-asparagine [periplasm] + H2O [cytosol] -> ADP [cytosol] + Glycyl-L-asparagine [cytosol] + H+ [cytosol] + phosphate [cytosol]

116. Glycyl-L-aspartate diffusion extracellular to periplasm
   Glycyl-L-aspartate [extracellular space] <-> Glycyl-L-aspartate [periplasm]

117. Glycyl-L-aspartate transport via ABC system, periplasmatic
   ATP [cytosol] + Glycyl-L-aspartate [periplasm] + H2O [cytosol] -> ADP [cytosol] + Glycyl-L-aspartate [cytosol] + H+ [cytosol] + phosphate [cytosol]

118. glycine betaine diffusion extracellular to periplasm
   glycine betaine [extracellular space] <-> glycine betaine [periplasm]

119. Glycine betaine transport via ABC system, periplasmatic
   ATP [cytosol] + glycine betaine [periplasm] + H2O [cytosol] -> ADP [cytosol] + glycine betaine [cytosol] + H+ [cytosol] + phosphate [cytosol]

120. Glycerol 3-phosphate diffusion extracellular to periplasm
   Glycerol 3-phosphate [extracellular space] <-> Glycerol 3-phosphate [periplasm]

121. sn-Glycerol 3-phosphate transport via ABC system, periplasmatic, EC 3.6.3.20
   ATP [cytosol] + Glycerol 3-phosphate [periplasm] + H2O [cytosol] -> ADP [cytosol] + Glycerol 3-phosphate [cytosol] + H+ [cytosol] + phosphate [cytosol]

122. Gly-Cys diffusion extracellular to periplasm
   Gly-Cys [extracellular space] <-> Gly-Cys [periplasm]

123. Gly-Cys ABC transporter, periplasmatic
   ATP [cytosol] + Gly-Cys [periplasm] + H2O [cytosol] -> ADP [cytosol] + Gly-Cys [cytosol] + H+ [cytosol] + phosphate [cytosol]

124. Glycyl-L-glutamine diffusion extracellular to periplasm
   Glycyl-L-glutamine [extracellular space] <-> Glycyl-L-glutamine [periplasm]

125. Glycyl-L-glutamine transport via ABC system, periplasmatic
   ATP [cytosol] + Glycyl-L-glutamine [periplasm] + H2O [cytosol] -> ADP [cytosol] + Glycyl-L-glutamine [cytosol] + H+ [cytosol] + phosphate [cytosol]

126. Glycyl-L-glutamate diffusion extracellular to periplasm
   Glycyl-L-glutamate [extracellular space] <-> Glycyl-L-glutamate [periplasm]

127. Glycyl-L-glutamate transport via ABC system, periplasmatic
   ATP [cytosol] + Glycyl-L-glutamate [periplasm] + H2O [cytosol] -> ADP [cytosol] + Glycyl-L-glutamate [cytosol] + H+ [cytosol] + phosphate [cytosol]

128. Glycylleucine diffusion extracellular to periplasm
   Glycylleucine [extracellular space] <-> Glycylleucine [periplasm]

129. Transport of Glycylleucine by the Apical Pept1 Amino Acid Transporters, periplasmatic
   Glycylleucine [periplasm] + H+ [periplasm] -> Glycylleucine [cytosol] + H+ [cytosol]

130. Glycyl-L-methionine diffusion extracellular to periplasm
   Glycyl-L-methionine [extracellular space] <-> Glycyl-L-methionine [periplasm]

131. Glycyl-L-methionine transport via ABC system, periplasmatic
   ATP [cytosol] + Glycyl-L-methionine [periplasm] + H2O [cytosol] -> ADP [cytosol] + Glycyl-L-methionine [cytosol] + H+ [cytosol] + phosphate [cytosol]

132. Glycylphenylalanine diffusion extracellular to periplasm
   Glycylphenylalanine [extracellular space] <-> Glycylphenylalanine [periplasm]

133. Glycyl-L-phenylalanine transport via ABC system, periplasmatic
   ATP [cytosol] + Glycylphenylalanine [periplasm] + H2O [cytosol] -> ADP [cytosol] + Glycylphenylalanine [cytosol] + H+ [cytosol] + phosphate [cytosol]

Subsystem: Transport, periplasmatic